Pathway: Exopolysaccharide biosynthesis - Massilia litorea
KEGG pathway mlir00543
Organism: Massilia litorea (Prokaryotes > Bacteria > Betaproteobacteria > Massilia)
Projected from a reference pathway through KEGG orthologs, so not all of it need apply to this organism.
Class: Metabolism > Glycan biosynthesis and metabolism

[Genes]
- LPB04_03410: serine acetyltransferase [K00640; EC 2.3.1.30]
- cysE (LPB04_20370): serine O-acetyltransferase [K00640; EC 2.3.1.30]
